IFI16
Organism: Homo sapiens
Modification: phosphorylation
Evidence: text mining, prediction, high-throughput screens or automatic expansion of pathway diagrams; not curated as such by hand; the effect may be indirect
Protein name: Gamma-interferon-inducible protein 16

Proteins and sites reported downstream:
TP53: Ser15 [REACH; PMID 21573174, 27063514]; Ser46 [REACH; PMID 21573174, 27063514]